rosmarinic acid biosynthesis I in Minicystis rosea
Subsystem of Minicystis-rosea (paromita98/RECONSTRUCTION-OF-GENOME-SCALE-METABOLIC-MODEL), a genome-scale metabolic model of Minicystis rosea. It holds 13 reactions and 6 genes.

reaction | equation | compartment | EC | gene rule | PMID
rxn00483_c0: L-Tryptophan:2-oxoglutarate aminotransferase | 2-Oxoglutarate + L-Tryptophan <-> L-Glutamate + Indolepyruvate | cytosol | 2.6.1.1, 2.6.1.57, 2.6.1.27 | NZ_CP016211_1_1309306_1310451 | -
rxn01947_c0: 5-Hydroxy-L-tryptophan:2-oxoglutarate aminotransferase | 2-Oxoglutarate + 5-Hydroxy-L-tryptophan <-> L-Glutamate + 5-Hydroxyindolepyruvate | cytosol | 2.6.1.1, 2.6.1.57, 2.6.1.27 | NZ_CP016211_1_1309306_1310451 | -
rxn00495_c0: L-phenylalanine ammonia-lyase (trans-cinnamate-forming) | L-Phenylalanine -> NH3 + (E)-Cinnamate | cytosol | 4.3.1.23, 4.3.1.25 | - | -
rxn01613_c0: trans-Cinnamate:CoA ligase (AMP-forming) | ATP + CoA + (E)-Cinnamate -> H+ + AMP + PPi + Cinnamoyl-CoA | cytosol | 6.2.1.12 | NZ_CP016211_1_5548395_5550164 | -
rxn00997_c0: Phenyllactate:NAD+ oxidoreductase | NAD + PLCT <-> H+ + NADH + Phenylpyruvate | cytosol | 1.1.1.110, 1.1.1.222 | - | -
rxn00998_c0: Phenyllactate:NADP+ oxidoreductase | NADP + PLCT <-> H+ + NADPH + Phenylpyruvate | cytosol | 1.1.1.110, 1.1.1.222 | - | -
rxn01182_c0: 4-Coumarate:CoA ligase (AMP-forming) | ATP + CoA + 4-Coumarate -> H+ + AMP + PPi + 4-Coumaroyl-CoA | cytosol | 6.2.1.12 | NZ_CP016211_1_5548395_5550164 | -
rxn01427_c0: Caffeate:CoA ligase (AMP-forming) | ATP + CoA + Caffeate -> H+ + AMP + PPi + Caffeoyl-CoA | cytosol | 6.2.1.12 | NZ_CP016211_1_5548395_5550164 | -
rxn01571_c0: Ferulate:CoA ligase (AMP-forming) | ATP + CoA + Ferulate -> H+ + AMP + PPi + Feruloyl-CoA | cytosol | 6.2.1.12 | NZ_CP016211_1_13304001_13305551 or NZ_CP016211_1_4373717_4372296 or NZ_CP016211_1_5282136_5280625 or NZ_CP016211_1_5548395_5550164 or NZ_CP016211_1_8035431_8036960 | -
rxn01590_c0: Sinapate:CoA ligase (AMP-forming) | ATP + CoA + Sinapate -> H+ + AMP + PPi + Sinapoyl-CoA | cytosol | 6.2.1.12 | NZ_CP016211_1_5548395_5550164 | -
rxn02392_c0: 4-hydroxyphenyllactate:NAD+ oxidoreductase | NAD + HPL <-> H+ + NADH + p-hydroxyphenylpyruvate | cytosol | 1.1.1.110, 1.1.1.222 | - | -
rxn02394_c0: 4-Hydroxyphenyllactate:NADP+ oxidoreductase | NADP + HPL <-> H+ + NADPH + p-hydroxyphenylpyruvate | cytosol | 1.1.1.110, 1.1.1.222 | - | -
rxn04437_c0: 4-coumarate:CoA ligase (AMP-forming) | ATP + CoA + 5-Hydroxyferulate -> AMP + PPi + 5-Hydroxyferuloyl-CoA | cytosol | 6.2.1.12 | NZ_CP016211_1_5548395_5550164 | -

Genes: NZ_CP016211_1_1309306_1310451, NZ_CP016211_1_5548395_5550164, NZ_CP016211_1_13304001_13305551, NZ_CP016211_1_4373717_4372296, NZ_CP016211_1_5282136_5280625, NZ_CP016211_1_8035431_8036960